RNA processing > RNA modification > tRNA-derived fragment biogenesis > T2-type RNase (RNS)
Pisum sativum, MapMan bin assignment (PLAZA 5.0)

Identifier: 16.5.11.1
Parent bin: RNA processing > RNA modification > tRNA-derived fragment biogenesis

Genes assigned to this bin (19):
Psat4g158960, Psat2g119640, Psat7g143320, Psat1g183720, Psat2g119440, Psat2g119520, Psat4g159000, Psat2g119560, Psat5g208880, Psat5g059080, Psat2g124600, Psat0s3523g0080, Psat7g148720, Psat2g119480, Psat7g248280, Psat0s2608g0040, Psat7g106320, Psat0s1395g0080, Psat2g183560
